Vitamin B6 metabolism in Bacillus licheniformis ERR2221106
Subsystem of AGORA2 Bacillus licheniformis ERR2221106, a genome-scale metabolic model of Bacillus licheniformis ERR2221106, version 2.01. It holds 5 reactions and 9 genes.

1. Erythrose 4-phosphate dehydrogenase (E4PD), EC 1.2.1.72
   D-Erythrose 4-phosphate + H2O + NAD+ <=> 4-Phospho-D-erythronate + 2 H+ + NADH  (cytosol)
   Genes: ERR2221106.contigs.RAST.CDS.2098

2. Pyridoxine biosynthesis glutamine amidotransferase (PLPS), EC 2.4.2.-
   Glyceraldehyde 3-phosphate + L-glutamine + D-ribulose 5-phosphate(2-) => L-glutamate + 3 H2O + H+ + phosphate + Pyridoxal 5-phosphate  (cytosol)
   Genes: ERR2221106.contigs.RAST.CDS.12 or ERR2221106.contigs.RAST.CDS.11

3. O-Phospho-4-hydroxy-L-threonine:2-oxoglutarate aminotransferase (OHPBAT), EC 2.6.1.52
   L-glutamate + 2-Oxo-3-hydroxy-4-phosphobutanoate <=> 2-Oxoglutarate + O-Phospho-4-hydroxy-L-threonine  (cytosol)
   Genes: ERR2221106.contigs.RAST.CDS.1077

4. 4-Hydroxy-L-threonine synthase (4HTHRS), EC 4.2.3.1
   H2O + O-Phospho-4-hydroxy-L-threonine => 4-Hydroxy-L-threonine + phosphate  (cytosol)
   Genes: ERR2221106.contigs.RAST.CDS.4042 or ERR2221106.contigs.RAST.CDS.1887

5. NAD-dependent threonine 4-phosphate dehydrogenase (PHTHRDH), EC 1.1.1.262
   NAD+ + O-Phospho-4-hydroxy-L-threonine <=> 2-Amino-3-oxo-4-phosphonooxybutyrate + H+ + NADH  (cytosol)
   Genes: ERR2221106.contigs.RAST.CDS.1979 or ERR2221106.contigs.RAST.CDS.2136 or ERR2221106.contigs.RAST.CDS.1978